Schizophyllum commune 225.1 v1.0 (Schco2251_1)
==============================================

Carbohydrate-active enzymes of this genome, by CAZy family (JGI protein ids).
Taxonomy ID: 5334
Lineage: cellular organisms; Eukaryota; Opisthokonta; Fungi; Dikarya; Basidiomycota; Agaricomycotina; Agaricomycetes; Agaricomycetidae; Agaricales; Schizophyllineae; Schizophyllaceae; Schizophyllum
PMID: 39004162
Glycoside Hydrolases (GH) in 252 proteins; GlycosylTransferases (GT) in 81 proteins; Polysaccharide Lyases (PL) in 20 proteins; Carbohydrate Esterases (CE) in 29 proteins; Auxiliary Activitys (AA) in 84 proteins; Carbohydrate-Binding Modules (CBM) in 42 proteins

GH1 (3): 258782; 272977; 207492
GH2 (6): 294381; 293431; 292856; 266567; 223344; 294885
GH3 (10): 288851; 192771; 213115; 253699; 259441; 221446; 263734; 200898; 262278; 253706
GH5 (16): 220416; 266470; 224571; 258491; 201383; 204584; 263044; 255753; 199907; 291309; 224104; 205047; 256366; 198449; 220399; 288648
GH6 (1): 259226
GH7 (2): 264340; 264661
GH9 (1): 256628
GH10 (4): 264789; 258925; 224019; 262546
GH11 (1): 253596
GH12 (1): 253391
GH13 (9): 210073; 274688; 262240; 290844; 265833; 205282; 217506; 247851; 265781
GH13+GH133 (1): 216853
GH13+GT5 (2): 262009; 254737
GH15 (2): 211365; 256518
GH15+CBM20 (1): 251801
GH16 (31): 263749; 203779; 211851; 213811; 254485; 268110; 257567; 263230; 259474; 290664; 290345; 288140; 264428; 202379; 291050; 292832; 199903; 198818; 285143; 287740; 285316; 244905; 247305; 286944; 216460; 291048; 262583; 289143; 202475; 277770; 290963
GH17 (3): 291509; 286208; 291668
GH18 (12): 205628; 277584; 257430; 256121; 269145; 273600; 214575; 214517; 261865; 260865; 201836; 264308
GH18+CBM5 (3): 262837; 198832; 291230
GH20 (4): 193818; 199739; 190822; 290359
GH23 (2): 265404; 278974
GH25 (1): 271970
GH26 (1): 274017
GH28 (3): 210909; 202544; 208319
GH29 (2): 285921; 220545
GH30 (4): 279878; 264071; 287333; 217133
GH31 (4): 204033; 262971; 214754; 209427
GH32 (2): 278800; 286591
GH35 (4): 293761; 267241; 279167; 264898
GH37 (2): 212066; 217678
GH38 (1): 259278
GH43 (15): 249855; 200734; 209225; 262759; 213240; 266848; 268987; 266268; 250492; 221481; 271691; 214226; 274682; 249302; 276229
GH43+CBM35 (2): 264456; 212207
GH43+CBM91 (2): 253292; 201074
GH45 (2): 202752; 219468
GH47 (6): 259710; 256764; 290591; 289483; 293368; 285230
GH51 (2): 263453; 257617
GH53 (1): 293228
GH55 (2): 258880; 207486
GH62 (2): 253426; 266494
GH63 (1): 213751
GH71 (12): 286759; 279809; 217332; 276164; 205648; 202008; 246049; 204102; 279599; 206104; 246424; 259357
GH72+CBM43 (1): 253441
GH74 (1): 255528
GH76 (4): 287382; 278694; 222134; 251504
GH78 (3): 222279; 223257; 223262
GH79 (2): 259332; 289576
GH81+CBM92 (1): 198279
GH85 (1): 277570
GH88 (1): 254603
GH92 (6): 278012; 279238; 278046; 254369; 251048; 205462
GH93 (2): 215626; 292093
GH95 (2): 223992; 293917
GH105 (2): 254934; 289085
GH114 (1): 199543
GH115 (3): 280419; 217556; 217327
GH125 (1): 254874
GH128 (5): 218220; 201013; 202806; 217197; 247284
GH131 (1): 256264
GH131+CBM104 (1): 270081
GH140 (1): 259775
GH152 (11): 286496; 202581; 255838; 215703; 292600; 245130; 250181; 205442; 205578; 269557; 291675
GH154 (1): 203903
GH195 (1): 267004
GHnc (10): 222573; 251249; 263241; 210344; 217011; 224364; 289723; 268045; 261369; 267819
GT1 (10): 271697; 221400; 199275; 215419; 278393; 222649; 259430; 260987; 221419; 289137
GT2 (12): 253745; 262501; 211486; 259811; 257961; 214190; 207722; 259064; 200027; 203760; 174608; 275662
GT3 (1): 273462
GT4 (4): 273841; 257017; 212208; 271566
GT8 (5): 290303; 263708; 202213; 263711; 207123
GT15 (6): 254614; 261770; 268852; 292556; 290487; 260458
GT17 (1): 221892
GT20 (3): 246175; 208976; 260450
GT21 (1): 268745
GT22 (3): 259938; 292566; 290482
GT24 (1): 223320
GT31 (1): 198976
GT32 (3): 219137; 289831; 255286
GT33 (1): 264725
GT35 (1): 292151
GT39 (3): 288675; 266684; 286262
GT48 (2): 286635; 199369
GT49 (1): 290178
GT50 (1): 209762
GT57 (2): 256658; 223363
GT58 (1): 212326
GT59 (1): 217966
GT66 (1): 270709
GT69 (2): 292916; 205091
GT76 (1): 211413
GT90 (6): 221207; 211985; 211493; 223542; 259840; 211966
GTnc (5): 262831; 216442; 245160; 288516; 290260
PL1 (5): 205506; 291513; 215660; 286199; 276964
PL3 (4): 254520; 254177; 263320; 221435
PL4 (3): 258180; 207322; 258164
PL8 (1): 209374
PL9 (1): 208341
PL14 (2): 208384; 287668
PL26 (1): 266698
PL35 (1): 254453
PL38 (1): 266495
PL42 (1): 208497
CE1 (2): 264182; 213998
CE1+CBM1 (2): 258069; 246655
CE4 (8): 205227; 270736; 262377; 213561; 287577; 257277; 253303; 273049
CE5 (1): 276212
CE8 (2): 212136; 266135
CE9 (1): 261243
CE12 (2): 289421; 252645
CE15 (2): 264042; 259488
CE16 (5): 206015; 204648; 206029; 206107; 180398
CEnc (4): 202972; 291083; 275974; 216099
AA1 (6): 289146; 267583; 272375; 279384; 289744; 200635
AA2 (1): 256067
AA3 (25): 218380; 250332; 258420; 257968; 277338; 212128; 254065; 222988; 261531; 258463; 288354; 259931; 264626; 218434; 291548; 252734; 288148; 212142; 277339; 257084; 218338; 260327; 199644; 222953; 264598
AA5 (3): 178811; 260243; 293537
AA6 (4): 259438; 200107; 219482; 254165
AA7 (5): 294490; 246088; 287431; 263342; 287430
AA8 (2): 196165; 211228
AA8+AA3 (1): 208647
AA9 (21): 182401; 257325; 265057; 206065; 256005; 176193; 257244; 263964; 259848; 291167; 214985; 294652; 288056; 250762; 267462; 254011; 204855; 245533; 259757; 206014; 193429
AA9+CBM104 (1): 216510
AA11 (8): 265103; 222180; 222902; 211490; 223888; 220517; 292646; 223829
AA14 (4): 201860; 275368; 213808; 245831
AA16 (2): 292926; 184344
CBM1 (2): 286713; 266476
CBM1+GH10 (1): 265045
CBM12 (1): 264141
CBM13 (6): 262730; 268513; 277999; 260439; 263508; 210249
CBM13+CBM13 (5): 268332; 253818; 259086; 268318; 210663
CBM18+GH16 (1): 263589
CBM21 (2): 247339; 271282
CBM48 (2): 258277; 203437
CBM48+GH13 (1): 200866
CBM50 (3): 261850; 294831; 276715
CBM50+CBM50 (1): 223747
CBM63 (1): 206783
CBMnc (2): 210259; 224179